Inositol phosphate metabolism - Clostridium saccharolyticum WM1
KEGG pathway csh00562
Organism: Clostridium saccharolyticum WM1 (Prokaryotes > Bacteria > Clostridia > Lacrimispora)
Derived from the reference map by orthology, which does not show that the pathway is active here.
Class: Metabolism > Carbohydrate metabolism

Reactions:
* myo-Inositol <=> 2,4,6/3,5-Pentahydroxycyclohexanone. myo-Inositol + NAD+ <=> 2,4,6/3,5-Pentahydroxycyclohexanone + NADH + H+ (R01183, EC 1.1.1.18). Catalysed by myo-inositol 2-dehydrogenase / D-chiro-inositol 1-dehydrogenase: Closa_3962.
* 2,4,6/3,5-Pentahydroxycyclohexanone <=> 3D-3,5/4-Trihydroxycyclohexane-1,2-dione. 2,4,6/3,5-Pentahydroxycyclohexanone <=> 3D-3,5/4-Trihydroxycyclohexane-1,2-dione + H2O (R02782, EC 4.2.1.44). Catalysed by inosose dehydratase: Closa_3963.
* 3D-3,5/4-Trihydroxycyclohexane-1,2-dione => 5-Deoxy-D-glucuronate. 3D-3,5/4-Trihydroxycyclohexane-1,2-dione + H2O <=> 5-Deoxy-D-glucuronate (R08603, EC 3.7.1.22). Catalysed by 3D-(3,5/4)-trihydroxycyclohexane-1,2-dione acylhydrolase (decyclizing): Closa_3964.
* 5-Deoxy-D-glucuronate <=> 2-Deoxy-5-keto-D-gluconic acid (R08503, EC 5.3.1.30). Catalysed by 5-deoxy-glucuronate isomerase: Closa_3961.
* 2-Deoxy-5-keto-D-gluconic acid => 2-Deoxy-5-keto-D-gluconic acid 6-phosphate. 2-Deoxy-5-keto-D-gluconic acid + ATP <=> 2-Deoxy-5-keto-D-gluconic acid 6-phosphate + ADP (R05661, EC 2.7.1.92). Catalysed by 5-dehydro-2-deoxygluconokinase: Closa_3965.
* 3-Oxopropanoate => Acetyl-CoA. 3-Oxopropanoate + CoA + NAD+ <=> Acetyl-CoA + CO2 + NADH + H+ (R00705, EC 1.2.1.18, 1.2.1.27). Catalysed by malonate-semialdehyde dehydrogenase (acetylating) / methylmalonate-semialdehyde dehydrogenase: Closa_3966.
* 3-Oxopropanoate => Acetyl-CoA. 3-Oxopropanoate + CoA + NADP+ <=> Acetyl-CoA + CO2 + NADPH + H+ (R00706, EC 1.2.1.18). Catalysed by malonate-semialdehyde dehydrogenase (acetylating) / methylmalonate-semialdehyde dehydrogenase: Closa_3966.
* Glycerone phosphate => D-Glyceraldehyde 3-phosphate. D-Glyceraldehyde 3-phosphate <=> Glycerone phosphate (R01015, EC 5.3.1.1). Catalysed by triosephosphate isomerase (TIM): Closa_0831.
* 1D-chiro-Inositol <=> 1-Keto-D-chiro-inositol. 1D-chiro-Inositol + NAD+ <=> 1-Keto-D-chiro-inositol + NADH + H+ (R09951, EC 1.1.1.369). Catalysed by myo-inositol 2-dehydrogenase / D-chiro-inositol 1-dehydrogenase: Closa_3962.
* scyllo-Inositol <=> 2,4,6/3,5-Pentahydroxycyclohexanone. scyllo-Inositol + NADP+ <=> 2,4,6/3,5-Pentahydroxycyclohexanone + NADPH + H+ (R09954, EC 1.1.1.-). Catalysed by scyllo-inositol 2-dehydrogenase (NADP+): Closa_2624.
